Protein pupylation in Brevibacterium picturae

Class: Protein modification. Proteins placed by automatic annotation (unreviewed entries).

Other members. Genes: pafA (SAMN04489751_3938, A0A1H1Y2J9)
